MapMan bin: Photosynthesis > calvin cycle > transketolase
Species: Brassica oleracea
Database: MapMan bin assignment (PLAZA 5.0)
Identifier: 1.2.7
Parent bin: Photosynthesis > calvin cycle

Genes assigned to this bin (3):
- BolC4t24747H
- BolC8t51159H
- BolC4t22247H
